# 26 > 1 > 1 > 1 > 2

Organism: Solanum tuberosum
Source: MapMan bin assignment (Mercator4 v7, UniTato)

Genes assigned to this bin (4):
- Soltu.DM.06G002140
- Soltu.DM.09G018570
- Soltu.DM.01G041140
- Soltu.DM.07G014300

Identifier: 26.1.1.1.2
Parent bin: External stimuli response > light > red/far red light > phytochrome-mediated photoperception
